MapMan bin: Cytoskeleton organisation
Species: Marchantia polymorpha
Database: MapMan bin assignment (MapMan store resource 538)
Identifier: 20
Child terms with annotated genes: Cytoskeleton organisation > microtubular network (73); Cytoskeleton organisation > microfilament network (37); Cytoskeleton organisation > actin and tubulin folding (20); Cytoskeleton organisation > nuclear dynamics (6); Cytoskeleton organisation > plastid movement (4); Cytoskeleton organisation > cytoskeleton-plasma membrane-cell wall interface (1); Cytoskeleton organisation > endoplasmic reticulum-cytoskeleton-plasma membrane interface (4)

Cytoskeleton organisation > microtubular network (73):
- mapoly0065s0078
- mapoly0119s0045
- mapoly0121s0024
- mapoly0029s0045
- mapoly0066s0086
- mapoly0012s0174
- mapoly0032s0050
- mapoly0114s0009
- mapoly0016s0205
- mapoly0108s0011
- mapoly0032s0042
- mapoly0052s0122
- mapoly0109s0019
- mapoly0084s0084
- mapoly0005s0208
- mapoly0060s0012
- mapoly0009s0235
- mapoly0051s0002
- mapoly0022s0169
- mapoly0004s0273
- mapoly0098s0032
- mapoly0034s0119
- mapoly0045s0122
- mapoly0001s0427
- mapoly0014s0075
- mapoly0083s0058
- mapoly0035s0021
- mapoly0015s0183
- mapoly0087s0035
- mapoly0120s0003
- mapoly0042s0051
- mapoly0057s0061
- mapoly0022s0156
- mapoly0109s0047
- mapoly0032s0110
- mapoly0026s0062
- mapoly0046s0055
- mapoly0036s0123
- mapoly0037s0019
- mapoly0073s0021
- mapoly0028s0089
- mapoly0051s0102
- mapoly0040s0110
- mapoly0007s0134
- mapoly0083s0015
- mapoly0065s0070
- mapoly0077s0014
- mapoly0030s0095
- mapoly0037s0093
- mapoly0191s0002
- mapoly0043s0089
- mapoly0061s0068
- mapoly0004s0117
- mapoly0239s0006
- mapoly0093s0013
- mapoly0118s0019
- mapoly0016s0130
- mapoly0070s0015
- mapoly0001s0076
- mapoly0158s0010
- mapoly0055s0096
- mapoly0025s0108
- mapoly0015s0073
- mapoly0016s0024
- mapoly0099s0003
- mapoly0001s0408
- mapoly0098s0023
- mapoly0019s0177
- mapoly0001s0406
- mapoly0073s0066
- mapoly0064s0039
- mapoly0011s0101
- mapoly0061s0132

Cytoskeleton organisation > microfilament network (37):
mapoly0044s0037 mapoly0132s0041 mapoly0002s0013 mapoly0030s0115 mapoly0002s0131 mapoly0019s0138 mapoly0063s0047 mapoly0106s0026 mapoly0087s0075 mapoly0099s0038 mapoly0006s0266 mapoly0001s0106 mapoly0007s0099 mapoly0156s0006 mapoly0134s0041 mapoly0121s0042 mapoly0026s0075 mapoly0002s0253 mapoly0178s0012 mapoly0133s0047 mapoly0016s0137 mapoly0078s0045 mapoly0006s0028 mapoly0006s0298 mapoly0013s0121
mapoly0061s0057 mapoly0138s0020 mapoly0116s0052 mapoly0060s0011 mapoly0016s0139 mapoly0074s0004 mapoly0024s0078 mapoly0047s0045 mapoly0012s0190 mapoly0090s0056 mapoly0024s0124 mapoly0149s0023

Cytoskeleton organisation > actin and tubulin folding (20):
mapoly0039s0061, mapoly0047s0069, mapoly0071s0007, mapoly0041s0007, mapoly0027s0144, mapoly0057s0080, mapoly0051s0088, mapoly0224s0005, mapoly0156s0015, mapoly0002s0046, mapoly0016s0206, mapoly0099s0028, mapoly0094s0008, mapoly0009s0121, mapoly0057s0039, mapoly0052s0054, mapoly0006s0079, mapoly0013s0040, mapoly0049s0105, mapoly0038s0031

Cytoskeleton organisation > nuclear dynamics (6):
- mapoly0001s0286
- mapoly0045s0101
- mapoly0050s0062
- mapoly0116s0017
- mapoly0147s0033
- mapoly0160s0011

Cytoskeleton organisation > plastid movement (4):
mapoly0022s0043, mapoly0022s0156, mapoly0025s0092, mapoly0074s0042

Cytoskeleton organisation > cytoskeleton-plasma membrane-cell wall interface (1):
- mapoly0036s0046

Cytoskeleton organisation > endoplasmic reticulum-cytoskeleton-plasma membrane interface (4):
mapoly0096s0009 mapoly0022s0097 mapoly0061s0016 mapoly0039s0107
